XMP biosynthesis via de novo pathway in Haloplanus aerogenes

Class: Purine metabolism. Proteins placed by automatic annotation (unreviewed entries).

Sub-pathway: XMP from IMP
Step 1 of 1: IMP dehydrogenase (EC 1.1.1.205). Genes: guaB (DU502_12525, A0A3G8QXB5)
  IMP + NAD(+) + H2O = XMP + NADH + H(+) [RHEA:11708]
